Glycogen biosynthesis in Sphingomonas panacis

Class: Glycan biosynthesis. Proteins placed by automatic annotation (unreviewed entries).

Member: glucose-1-phosphate adenylyltransferase (EC 2.7.7.27). Genes: glgC (AWL63_08115, A0A1B3Z960)
  alpha-D-glucose 1-phosphate + ATP + H(+) = ADP-alpha-D-glucose + diphosphate [RHEA:12120]
Member: starch synthase (EC 2.4.1.21). Genes: glgA (AWL63_08120, A0A1B3Z938)
  [(1->4)-alpha-D-glucosyl](n) + ADP-alpha-D-glucose = [(1->4)-alpha-D-glucosyl](n+1) + ADP + H(+) [RHEA:18189]
Other members. Genes: glgB (AWL63_08110, A0A1B3Z909)
